AGORA2 Bacillus thuringiensis HD571: Valine, leucine, and isoleucine metabolism
Organism: Bacillus thuringiensis HD571
40 reactions and 41 genes.

1. (R)-2,3-Dihydroxy-3-methylpentanoate:NADP+ oxidoreductase, EC 1.1.1.86
   (R)-2,3-Dihydroxy-3-methylpentanoate + NADP+ <=> (R)-3-Hydroxy-3-methyl-2-oxopentanoate + H+ + NADPH  (cytosol)
   Genes: Bacillus_thuringiensis_HD571__.RAST.CDS.4926 or Bacillus_thuringiensis_HD571__.RAST.CDS.4536

2. (S)-2-Aceto-2-hydroxybutanoate isomerase, EC 1.1.1.86, 5.4.99.3
   (S)-2-Aceto-2-hydroxybutanoate <=> (R)-3-Hydroxy-3-methyl-2-oxopentanoate  (cytosol)
   Genes: Bacillus_thuringiensis_HD571__.RAST.CDS.4926 or Bacillus_thuringiensis_HD571__.RAST.CDS.4536

3. (S)-2-methylbutanoyl-CoA:enzyme N6-(dihydrolipoyl)lysine S-(2-methylbutanoyl)transferase, EC 2.3.1.168
   2-methylbutanoyl-CoA(4-) + dihydrolipoamide <=> S-(2-Methylbutanoyl)-dihydrolipoamide + CoA  (cytosol)
   Genes: Bacillus_thuringiensis_HD571__.RAST.CDS.1828

4. 3-methylbutanoyl-CoA:enzyme N6-(dihydrolipoyl)lysine, EC 2.3.1.168
   dihydrolipoamide + Isovaleryl-CoA <=> S-(2-Methylbutanoyl)-dihydrolipoamide + CoA  (cytosol)
   Genes: Bacillus_thuringiensis_HD571__.RAST.CDS.1828

5. LPAMMBT2, EC 1.2.4.4
   2-Methyl-1-hydroxybutyl-TPP + lipoamide <=> S-(2-Methylbutanoyl)-dihydrolipoamide + Thiamine diphosphate  (cytosol)
   Genes: Bacillus_thuringiensis_HD571__.RAST.CDS.1829 and Bacillus_thuringiensis_HD571__.RAST.CDS.1830

6. Branched-chain alpha-keto acid dehydrogenase, E1 component, beta subunit (EC 1.2.4.4)
   3-methyl-2-oxobutanoate + H+ + Thiamine diphosphate => 2-Methyl-1-hydroxypropyl-TPP + CO2  (cytosol)
   Genes: Bacillus_thuringiensis_HD571__.RAST.CDS.1830 and Bacillus_thuringiensis_HD571__.RAST.CDS.1829

7. LPAMMPT, EC 1.2.4.4
   2-Methyl-1-hydroxypropyl-TPP + lipoamide <=> S-(2-Methylpropanoyl)-dihydrolipoamide + Thiamine diphosphate  (cytosol)
   Genes: Bacillus_thuringiensis_HD571__.RAST.CDS.1830 and Bacillus_thuringiensis_HD571__.RAST.CDS.1829

8. 2-methylpropanoyl-coa[c]:enzyme N6-(dihydrolipoyl)lysine, EC 2.3.1.168
   dihydrolipoamide + isobutyryl-CoA(4-) <=> S-(2-Methylpropanoyl)-dihydrolipoamide + CoA  (cytosol)
   Genes: Bacillus_thuringiensis_HD571__.RAST.CDS.1828

9. 3 methyl 2 oxopentanoate decarboxylase, EC 1.2.4.4
   3-methyl-2-oxopentanoate + H+ + Thiamine diphosphate => 2-Methyl-1-hydroxybutyl-TPP + CO2  (cytosol)
   Genes: Bacillus_thuringiensis_HD571__.RAST.CDS.1830 and Bacillus_thuringiensis_HD571__.RAST.CDS.1829

10. 4-methyl-2-oxopentanoate decarboxylase, EC 1.2.4.4
   4-methyl-2-oxopentanoate + H+ + Thiamine diphosphate => 3-Methyl-1-hydroxybutyl-TPP + CO2  (cytosol)
   Genes: Bacillus_thuringiensis_HD571__.RAST.CDS.1829 and Bacillus_thuringiensis_HD571__.RAST.CDS.1830

11. LPAMMBT, EC 1.2.4.4
   3-Methyl-1-hydroxybutyl-TPP + lipoamide <=> S-(3-Methylbutanoyl)-dihydrolipoamide + Thiamine diphosphate  (cytosol)
   Genes: Bacillus_thuringiensis_HD571__.RAST.CDS.1830 and Bacillus_thuringiensis_HD571__.RAST.CDS.1829

12. (S)-2-Aceto-2-hydroxybutanoate pyruvate-lyase (carboxylating), EC 2.2.1.6
   2-Oxobutanoate + Hydroxy ethyl Thiamin diphosphate <=> (S)-2-Aceto-2-hydroxybutanoate + Thiamine diphosphate  (cytosol)
   Genes: (Bacillus_thuringiensis_HD571__.RAST.CDS.4535 or Bacillus_thuringiensis_HD571__.RAST.CDS.4925) and (Bacillus_thuringiensis_HD571__.RAST.CDS.4534 or Bacillus_thuringiensis_HD571__.RAST.CDS.4924)

13. pyruvatethiamin diphosphate acetaldehydetransferase, EC 2.2.1.6
   H+ + Pyruvate + Thiamine diphosphate => CO2 + Hydroxy ethyl Thiamin diphosphate  (cytosol)
   Genes: (Bacillus_thuringiensis_HD571__.RAST.CDS.146 or Bacillus_thuringiensis_HD571__.RAST.CDS.129 or Bacillus_thuringiensis_HD571__.RAST.CDS.130) or ((Bacillus_thuringiensis_HD571__.RAST.CDS.4534 or Bacillus_thuringiensis_HD571__.RAST.CDS.4924) and (Bacillus_thuringiensis_HD571__.RAST.CDS.4925 or Bacillus_thuringiensis_HD571__.RAST.CDS.4535)) or Bacillus_thuringiensis_HD571__.RAST.CDS.3993 or (Bacillus_thuringiensis_HD571__.RAST.CDS.1637 and Bacillus_thuringiensis_HD571__.RAST.CDS.1638)

14. 2-Acetolactate pyruvate-lyase (carboxylating), EC 2.2.1.6
   (S)-2-Acetolactate + Thiamine diphosphate <=> Hydroxy ethyl Thiamin diphosphate + Pyruvate  (cytosol)
   Genes: ((Bacillus_thuringiensis_HD571__.RAST.CDS.4534 or Bacillus_thuringiensis_HD571__.RAST.CDS.4924) and (Bacillus_thuringiensis_HD571__.RAST.CDS.4925 or Bacillus_thuringiensis_HD571__.RAST.CDS.4535)) or Bacillus_thuringiensis_HD571__.RAST.CDS.3993

15. Lipoamide synthase, EC 1.2.4.1
   S-Acetyldihydrolipoamide + Thiamine diphosphate => Hydroxy ethyl Thiamin diphosphate + lipoamide  (cytosol)
   Genes: Bacillus_thuringiensis_HD571__.RAST.CDS.1637 and Bacillus_thuringiensis_HD571__.RAST.CDS.1638

16. 3-hydroxyisobutyryl-CoA hydrolase, EC 3.1.2.4
   (S)-3-Hydroxyisobutyryl-CoA + H2O => 3-hydroxy-2-methylpropanoate + CoA + H+  (cytosol)
   Genes: Bacillus_thuringiensis_HD571__.RAST.CDS.5430

17. 3 hydroxyisobutyrate dehydrogenase, EC 1.1.1.31
   3-hydroxy-2-methylpropanoate + NAD+ => 2-methyl-3-oxopropanoate + H+ + NADH  (cytosol)
   Genes: Bacillus_thuringiensis_HD571__.RAST.CDS.5427 or Bacillus_thuringiensis_HD571__.RAST.CDS.2697

18. methylmalonate-semialdehyde dehydrogenase, EC 1.2.1.27
   2-methyl-3-oxopropanoate + CoA + NAD+ => CO2 + NADH + Propanoyl-CoA  (cytosol)
   Genes: Bacillus_thuringiensis_HD571__.RAST.CDS.174 or Bacillus_thuringiensis_HD571__.RAST.CDS.5428

19. (S)-2-methylbutanoyl-CoA:oxygen 2,3-oxidoreductase, EC 1.3.8.1
   2 2-methylbutanoyl-CoA(4-) + O2 => 2 2-methylcrotonoyl-CoA(4-) + 2 H2O  (cytosol)
   Genes: Bacillus_thuringiensis_HD571__.RAST.CDS.2695 or Bacillus_thuringiensis_HD571__.RAST.CDS.3021 or Bacillus_thuringiensis_HD571__.RAST.CDS.3022 or Bacillus_thuringiensis_HD571__.RAST.CDS.5426 or Bacillus_thuringiensis_HD571__.RAST.CDS.741

20. 3-Methylbutanoyl-CoA:(acceptor) 2,3-oxidoreductase, EC 1.3.8.4
   FAD + Isovaleryl-CoA <=> 3-methylbut-2-enoyl-CoA(4-) + FADH2  (cytosol)
   Genes: Bacillus_thuringiensis_HD571__.RAST.CDS.208

21. Methylcrotonyl-CoA carboxylase, EC 6.4.1.4
   3-methylbut-2-enoyl-CoA(4-) + ATP + Bicarbonate <=> trans-3-methylglutaconyl-CoA(5-) + ADP + H+ + phosphate  (cytosol)
   Genes: Bacillus_thuringiensis_HD571__.RAST.CDS.213 and Bacillus_thuringiensis_HD571__.RAST.CDS.209

22. (S)-3-Hydroxy-3-methylglutaryl-CoA hydro-lyase, EC 4.2.1.18
   Hydroxymethylglutaryl-CoA <=> trans-3-methylglutaconyl-CoA(5-) + H2O  (cytosol)
   Genes: Bacillus_thuringiensis_HD571__.RAST.CDS.212

23. acyl-CoA dehydrogenase (Isobutiryl-CoA), EC 1.3.8.1
   2 isobutyryl-CoA(4-) + O2 => 2 2-Methylprop-2-enoyl-CoA + 2 H2O  (cytosol)
   Genes: Bacillus_thuringiensis_HD571__.RAST.CDS.741 or Bacillus_thuringiensis_HD571__.RAST.CDS.5426 or Bacillus_thuringiensis_HD571__.RAST.CDS.2695 or Bacillus_thuringiensis_HD571__.RAST.CDS.3022 or Bacillus_thuringiensis_HD571__.RAST.CDS.3021

24. dihydroxy-acid dehydratase (2,3-dihydroxy-3-methylbutanoate), EC 4.2.1.9
   (R)-2,3-Dihydroxy-3-methylbutanoate => 3-methyl-2-oxobutanoate + H2O  (cytosol)
   Genes: Bacillus_thuringiensis_HD571__.RAST.CDS.4927

25. 3-methyl-2-oxobutanoate synthase, EC 2.3.3.13, 4.1.3.12
   3-Carboxy-3-hydroxy-4-methylpentanoate + CoA + H+ <=> 3-methyl-2-oxobutanoate + Acetyl-CoA + H2O  (cytosol)
   Genes: Bacillus_thuringiensis_HD571__.RAST.CDS.4537

26. Valine dehydrogenase (NAD+), EC 1.4.1.23
   H2O + NAD+ + L-valine <=> 3-methyl-2-oxobutanoate + H+ + NADH + Ammonium  (cytosol)
   Genes: Bacillus_thuringiensis_HD571__.RAST.CDS.1833

27. Valine Transaminase, EC 2.6.1.42, 2.6.1.6
   2-Oxoglutarate + L-valine <=> 3-methyl-2-oxobutanoate + L-glutamate  (cytosol)
   Genes: Bacillus_thuringiensis_HD571__.RAST.CDS.4533 or Bacillus_thuringiensis_HD571__.RAST.CDS.4923

28. Isoleucine Transaminase, EC 2.6.1.42
   2-Oxoglutarate + L-isoleucine <=> 3-methyl-2-oxopentanoate + L-glutamate  (cytosol)
   Genes: Bacillus_thuringiensis_HD571__.RAST.CDS.4923 or Bacillus_thuringiensis_HD571__.RAST.CDS.4533

29. Leucine Transaminase, EC 2.6.1.42, 2.6.1.6, 2.6.1.67
   2-Oxoglutarate + L-leucine <=> 4-methyl-2-oxopentanoate + L-glutamate  (cytosol)
   Genes: Bacillus_thuringiensis_HD571__.RAST.CDS.4923 or Bacillus_thuringiensis_HD571__.RAST.CDS.4533

30. Dihydroxy-acid dehydratase (2,3-dihydroxy-3-methylpentanoate), EC 4.2.1.9
   (R)-2,3-Dihydroxy-3-methylpentanoate => 3-methyl-2-oxopentanoate + H2O  (cytosol)
   Genes: Bacillus_thuringiensis_HD571__.RAST.CDS.4927

31. 3-isopropylmalate dehydrogenase (EC 1.1.1.85)
   3-Carboxy-2-hydroxy-4-methylpentanoate + NAD+ <=> 3-Carboxy-4-methyl-2-oxopentanoate + H+ + NADH  (cytosol)
   Genes: Bacillus_thuringiensis_HD571__.RAST.CDS.4538

32. 3-isopropylmalate dehydratase, EC 4.2.1.33
   3-Carboxy-2-hydroxy-4-methylpentanoate <=> 2-Isopropylmaleate + H2O  (cytosol)
   Genes: Bacillus_thuringiensis_HD571__.RAST.CDS.4540 or Bacillus_thuringiensis_HD571__.RAST.CDS.4539 or (Bacillus_thuringiensis_HD571__.RAST.CDS.4540 and Bacillus_thuringiensis_HD571__.RAST.CDS.4539)

33. 2-isopropylmalate hydratase, EC 4.2.1.33
   2-Isopropylmaleate + H2O <=> 3-Carboxy-3-hydroxy-4-methylpentanoate  (cytosol)
   Genes: Bacillus_thuringiensis_HD571__.RAST.CDS.4540 or Bacillus_thuringiensis_HD571__.RAST.CDS.4539 or (Bacillus_thuringiensis_HD571__.RAST.CDS.4540 and Bacillus_thuringiensis_HD571__.RAST.CDS.4539)

34. ketol-acid reductoisomerase (2,3-dihydroxy-3-methylbutanoate), EC 1.1.1.86
   (R)-2,3-Dihydroxy-3-methylbutanoate + NADP+ <=> (S)-2-Acetolactate + H+ + NADPH  (cytosol)
   Genes: Bacillus_thuringiensis_HD571__.RAST.CDS.4926 or Bacillus_thuringiensis_HD571__.RAST.CDS.4536

35. (S)-2-Acetolactate isomerase, EC 5.4.99.3, 1.1.1.86
   (S)-2-Acetolactate <=> 2-Oxo-3-hydroxyisovalerate  (cytosol)
   Genes: Bacillus_thuringiensis_HD571__.RAST.CDS.4536 or Bacillus_thuringiensis_HD571__.RAST.CDS.4926

36. ketol-acid reductoisomerase (2,3-dihydroxy-3-methylbutanoate), EC 1.1.1.86
   (R)-2,3-Dihydroxy-3-methylbutanoate + NADP+ <=> 2-Oxo-3-hydroxyisovalerate + H+ + NADPH  (cytosol)
   Genes: Bacillus_thuringiensis_HD571__.RAST.CDS.4926 or Bacillus_thuringiensis_HD571__.RAST.CDS.4536

37. L-leucine:NAD+ oxidoreductase(deaminating) irreversible
   H2O + L-leucine + NAD+ => 4-methyl-2-oxopentanoate + H+ + NADH + Ammonium  (cytosol)
   Genes: Bacillus_thuringiensis_HD571__.RAST.CDS.1833

38. ile-L[c]:nad[c]+ oxidoreductase(deaminating) irreversible
   H2O + L-isoleucine + NAD+ => 3-methyl-2-oxopentanoate + H+ + NADH + Ammonium  (cytosol)
   Genes: Bacillus_thuringiensis_HD571__.RAST.CDS.1833

39. 2-Methylacetyl-CoA thiolase, EC 2.3.1.16
   2-methylacetoacetyl-CoA(4-) + CoA => Acetyl-CoA + Propanoyl-CoA  (cytosol)
   Genes: Bacillus_thuringiensis_HD571__.RAST.CDS.3024 or (Bacillus_thuringiensis_HD571__.RAST.CDS.1694 or Bacillus_thuringiensis_HD571__.RAST.CDS.1284 or Bacillus_thuringiensis_HD571__.RAST.CDS.2696)

40. methylmalonate-semialdehyde dehydrogenase (malonic semialdehyde), EC 1.2.1.27
   CoA + 3-oxopropanoate + NAD+ => Acetyl-CoA + CO2 + NADH  (cytosol)
   Genes: Bacillus_thuringiensis_HD571__.RAST.CDS.174 or Bacillus_thuringiensis_HD571__.RAST.CDS.5428